Organism: Rufibacter latericius. Proteins placed by automatic annotation (unreviewed entries).

Member: cysteine desulfurase (EC 2.8.1.7). Genes: iscS (EFB08_12365, A0A3M9MLB7)
  (sulfur carrier)-H + L-cysteine = (sulfur carrier)-SH + L-alanine [RHEA:43892]

Pathway: iron-sulfur cluster biosynthesis (cofactor biosynthesis) in Rufibacter latericius.
